One subsystem of Chaetoceros_gracilis_photo (zimmermann-kogadeeva-group/Practical_Metabolic_modelling), a genome-scale metabolic model of Chaetoceros neogracilis: 16 reactions and 32 genes.
The model file names no subsystems; reactions are grouped by the subsystem or pathway that their identifiers have in BiGG, VMH, KEGG or MetaCyc, so a group may be only a fragment of its pathway.

1. Enolase, EC 4.2.1.11
   2-Phospho-D-glycerate <-> H2O + Phosphoenolpyruvate  (cytosol)
   Genes: g8503_t1

2. pyruvate kinase, EC 2.7.1.40
   ADP + Phosphoenolpyruvate + H+ -> ATP + Pyruvate  (cytosol)
   Genes: g1398_t1 or g1399_t1 or g2005_t1 or g9421_t1

3. Pyruvate dehydrogenase lipoamide mitochondrial irreversible, EC 1.2.4.1, 2.2.1.6, 4.1.1.1
   Pyruvate + Thiamin diphosphate + H+ -> CO2 + 2HThPP  (cytosol)
   Genes: g3468_t1

4. Pyruvate dehydrogenase lipoamide mitochondrial irreversible, EC 1.2.4.1
   Lipoamide + 2HThPP -> Thiamin diphosphate + S-Acetyldihydrolipoamide  (cytosol)
   Genes: g1337_t1

5. pyruvate dehydrogenase dihydrolipoamide acetyltransferase, EC 2.3.1.12, 2.3.1.168
   Acetyl-CoA + Dihydrolipoamide <-> CoA + S-Acetyldihydrolipoamide  (cytosol)
   Genes: g20525_t1 or g705_t1

6. Fructose_bisphosphate aldolase, EC 4.1.2.13
   D-Fructose 1,6-bisphosphate <-> Dihydroxyacetone phosphate + D-Glyceraldehyde 3-phosphate  (cytosol)
   Genes: g13437_t1 or g2170_t1 or g6645_t1

7. Triose-phosphate isomerase, EC 5.3.1.1
   Dihydroxyacetone phosphate <-> D-Glyceraldehyde 3-phosphate  (cytosol)
   Genes: g5735_t1

8. Glyceraldehyde-3-phosphate dehydrogenase, EC 1.2.1.12, 1.2.1.59
   D-Glyceraldehyde 3-phosphate + NAD+ + Phosphate <-> 3-Phospho-D-glyceroyl phosphate + H+ + NADH  (cytosol)
   Genes: g2620_t1 or g5024_t1 or g9798_t1

9. Phosphoglucomutase, EC 5.4.2.2, 5.4.2.5
   D-Glucose 1-phosphate <-> alpha D glucose 6 phosphate  (cytosol)
   Genes: g8709_t1

10. phosphoglucose isomerase, EC 5.1.3.15, 5.3.1.9
   alpha D glucose 6 phosphate <-> beta D Glucose 6 phosphate  (cytosol)
   Genes: g1028_t1 or g9531_t1

11. Glycine cleavage complex  lipoamide   mitochondrial, EC 1.8.1, 1.8.1.4
   Dihydrolipoamide + NAD+ <-> H+ + Lipoamide + NADH  (cytosol)
   Genes: g1966_t1 or g8513_t1

12. Hexokinase (D-glucose:ATP), EC 2.7.1.1, 2.7.1.2
   ATP + D-Glucose -> ADP + D-Glucose 6-phosphate + H+  (cytosol)
   Genes: g9502_t1

13. Glucose-6-phosphate isomerase, EC 5.3.1.9
   D-Glucose 6-phosphate <-> D-Fructose 6-phosphate  (cytosol)
   Genes: g1028_t1 or g9531_t1

14. Phosphoglycerate mutase, EC 5.4.2.1, 5.4.2.11, 5.4.2.12
   2-Phospho-D-glycerate <-> 3-Phospho-D-glycerate  (cytosol)
   Genes: g20243_t1 or g2321_t1 or g2472_t1 or g3170_t1 or g5963_t1 or g7645_t1 or g8529_t1 or g9916_t1

15. Glucokinase
   D-Glucose + ATP -> ADP + beta D Glucose 6 phosphate + H+  (cytosol)
   Genes: g9502_t1

16. Alcohol dehydrogenase (ethanol), EC 1.1.1.1, 1.1.1.71
   Ethanol + NAD+ <-> H+ + Acetaldehyde + NADH  (cytosol)
   Genes: g4733_t1 or g5860_t1

Subsystem: Glycolysis / Gluconeogenesis